One subsystem of EMBL GEMs Pseudoalteromonas byunsanensis JCM 12483, a genome-scale metabolic model of Pseudoalteromonas byunsanensis JCM 12483: 7 reactions and 10 genes.
The model file names no subsystems; reactions are grouped by the subsystem or pathway that their identifiers have in BiGG, VMH, KEGG or MetaCyc, so a group may be only a fragment of its pathway.

1. Isocitrate lyase, EC 4.1.3.1
   Isocitrate => Glyoxylate + Succinate  (cytosol)
   Genes: WP_070993844.1

2. Malate synthase, EC 2.3.3.9
   Acetyl-CoA + Glyoxylate + H2O => CoA + H+ + L-Malate  (cytosol)
   Genes: WP_070993656.1 or WP_070993843.1

3. Malic enzyme (NAD), EC 1.1.1.39
   L-Malate + NAD+ => CO2 + NADH + Pyruvate  (cytosol)
   Genes: WP_070990946.1 or WP_070991237.1

4. Inorganic diphosphatase, EC 3.6.1.1
   H2O + Diphosphate => H+ + 2 Phosphate  (cytosol)
   Genes: WP_070991017.1 or WP_070991069.1 or WP_070993486.1

5. Inorganic triphosphatase, EC 3.6.1.25
   H2O + Inorganic triphosphate => H+ + Phosphate + Diphosphate  (cytosol)
   Genes: WP_070991017.1 or WP_070993486.1

6. Phosphoenolpyruvate carboxylase, EC 4.1.1.31
   CO2 + H2O + Phosphoenolpyruvate => H+ + Oxaloacetate + Phosphate  (cytosol)
   Genes: WP_070992912.1

7. Phosphoenolpyruvate carboxykinase, EC 4.1.1.49
   ATP + Oxaloacetate => ADP + CO2 + Phosphoenolpyruvate  (cytosol)
   Genes: WP_070989590.1

Genes: WP_070993844.1, WP_070993656.1, WP_070993843.1, WP_070990946.1, WP_070991237.1, WP_070991017.1, WP_070991069.1, WP_070993486.1, WP_070992912.1, WP_070989590.1

Subsystem: Anaplerotic Reactions